Organism: Oryzias latipes. Proteins placed by automatic annotation (unreviewed entries).

Sub-pathway: D-glyceraldehyde 3-phosphate and beta-D-fructose 6-phosphate from D-ribose 5-phosphate and D-xylulose 5-phosphate (non-oxidative stage)
Step 2 of 3: transaldolase (EC 2.2.1.2). Genes: taldo1 (H2L7G1)
  D-sedoheptulose 7-phosphate + D-glyceraldehyde 3-phosphate = D-erythrose 4-phosphate + beta-D-fructose 6-phosphate [RHEA:17053]

Sub-pathway: D-ribulose 5-phosphate from D-glucose 6-phosphate (oxidative stage)
Step 1 of 3: glucose-6-phosphate dehydrogenase (NADP(+)) (EC 1.1.1.49); glucose-6-phosphate dehydrogenase [NAD(P)(+)] (EC 1.1.1.363). Genes: LOC100049251 (H2LRX4), LOC101158357 (H2MAI8), G6PD (Q76BF8)
  D-glucose 6-phosphate + NADP(+) = 6-phospho-D-glucono-1,5-lactone + NADPH + H(+) [RHEA:15841]
Step 2 of 3: 6-phosphogluconolactonase (EC 3.1.1.31). Genes: pgls (H2LQJ1)
  6-phospho-D-glucono-1,5-lactone + H2O = 6-phospho-D-gluconate + H(+) [RHEA:12556]
Step 3 of 3: phosphogluconate dehydrogenase (NADP(+)-dependent, decarboxylating) (EC 1.1.1.44). Genes: pgd (H2LKL9)
  6-phospho-D-gluconate + NADP(+) = D-ribulose 5-phosphate + CO2 + NADPH [RHEA:10116]

Not placed at a step:
Other members. Genes: h6pd (H2LEP7), rpia (A0A3B3HEF7)

Pathway: pentose phosphate pathway (carbohydrate degradation) in Oryzias latipes.
